Organism: Oryza glumaepatula
Source: PlantRegMap
Method: promoter scan with the factor's binding motif, no further support

Genes with the motif in their promoter (533):
OGLUM02G15310, OGLUM08G25530, OGLUM07G12540, OGLUM01G12640, OGLUM07G17020, OGLUM10G17620, OGLUM06G01580, OGLUM01G12200, OGLUM11G04030, OGLUM01G47550, OGLUM01G43090, OGLUM04G09550, OGLUM12G15840, OGLUM07G19610, OGLUM04G08970, OGLUM04G09750, OGLUM01G44980, OGLUM05G23860, EPlOGLuG00000003164, OGLUM05G06630, OGLUM03G10350, OGLUM01G45650, OGLUM01G28820, OGLUM06G02110, OGLUM02G09860,
OGLUM03G17190, OGLUM02G26950, OGLUM06G21780, OGLUM05G08110, OGLUM12G21910, OGLUM06G24740, OGLUM12G16290, OGLUM01G43120, OGLUM05G18900, OGLUM02G06330, OGLUM06G29430, OGLUM11G14950, OGLUM10G05800, OGLUM02G01280, OGLUM11G04230, OGLUM04G27710, OGLUM08G14350, OGLUM02G14280, OGLUM01G28010, OGLUM04G09590, OGLUM04G25170, OGLUM04G23790, OGLUM09G08750, OGLUM09G14030, OGLUM04G28210,
OGLUM11G04310, OGLUM04G03920, OGLUM10G14980, OGLUM03G23530, OGLUM01G24480, OGLUM06G12060, OGLUM06G04370, OGLUM05G12880, OGLUM05G03060, OGLUM07G16270, OGLUM05G05740, OGLUM08G08440, OGLUM09G09010, OGLUM02G18410, OGLUM02G06600, OGLUM06G06860, OGLUM10G10580, EPlOGLuG00000000771, OGLUM11G14000, OGLUM02G25840, OGLUM02G06110, OGLUM07G07970, OGLUM01G01650, OGLUM02G28040, OGLUM11G18740,
EPlOGLuG00000002351, OGLUM10G06950, OGLUM03G15260, OGLUM03G34560, OGLUM05G14070, OGLUM02G29520, OGLUM09G12520, OGLUM01G15890, OGLUM02G13240, OGLUM02G27950, OGLUM02G07130, OGLUM07G20450, OGLUM12G07430, OGLUM09G03170, OGLUM01G03190, EPlOGLuG00000003149, OGLUM06G06970, OGLUM01G26210, OGLUM02G29650, OGLUM11G00630, OGLUM08G02480, OGLUM07G03830, OGLUM10G17910, OGLUM01G38350, OGLUM08G21880,
OGLUM03G01860, OGLUM03G27360, OGLUM01G26220, OGLUM02G34770, OGLUM04G26490, OGLUM04G12330, OGLUM03G33880, OGLUM04G08750, OGLUM10G17500, OGLUM06G00230, OGLUM11G20920, OGLUM04G25080, OGLUM12G08210, OGLUM05G00510, OGLUM08G08910, OGLUM11G14810, OGLUM06G09400, OGLUM03G02690, OGLUM03G13050, OGLUM07G05820, OGLUM06G18070, OGLUM09G09570, OGLUM11G10790, OGLUM11G22400, OGLUM02G05890,
OGLUM12G21860, OGLUM03G13450, OGLUM08G02800, OGLUM03G31180, OGLUM06G03840, OGLUM03G16260, OGLUM03G12780, OGLUM10G02440, OGLUM02G02810, OGLUM01G42440, OGLUM06G06600, OGLUM11G07880, OGLUM07G14330, OGLUM04G18850, OGLUM05G13080, OGLUM09G03390, EPlOGLuG00000003384, OGLUM08G12860, OGLUM08G21170, OGLUM06G15100, OGLUM05G22610, OGLUM01G23530, OGLUM08G19310, OGLUM06G19770, OGLUM12G06150,
OGLUM03G38440, OGLUM01G17930, OGLUM11G17710, OGLUM12G21620, OGLUM12G20030, OGLUM03G20310, EPlOGLuG00000002037, OGLUM04G24700, OGLUM09G21240, OGLUM06G26330, EPlOGLuG00000001088, OGLUM04G10480, OGLUM01G16220, EPlOGLuG00000002476, OGLUM03G33150, OGLUM03G16510, OGLUM02G22210, OGLUM09G11060, OGLUM10G00060, OGLUM10G02470, OGLUM03G33900, OGLUM04G22400, OGLUM02G32590, OGLUM06G06390, OGLUM04G18480,
OGLUM01G12320, OGLUM12G17450, OGLUM01G47190, OGLUM05G21030, OGLUM01G02390, OGLUM06G12840, OGLUM07G00500, OGLUM01G06010, OGLUM01G25840, OGLUM02G19990, OGLUM05G23030, OGLUM01G17860, OGLUM01G45280, OGLUM09G03160, OGLUM09G05460, OGLUM12G12980, OGLUM01G34100, OGLUM03G20710, OGLUM03G29670, OGLUM03G26960, EPlOGLuG00000000960, EPlOGLuG00000001516, OGLUM08G16270, OGLUM07G09280, OGLUM06G24220,
OGLUM10G12570, OGLUM04G00020, OGLUM11G04370, OGLUM06G07610, OGLUM01G41040, OGLUM03G19740, EPlOGLuG00000002066, OGLUM06G23790, OGLUM03G27390, OGLUM03G20520, OGLUM01G35560, OGLUM03G30350, OGLUM05G16640, OGLUM06G06400, OGLUM01G18790, OGLUM06G00920, EPlOGLuG00000003011, OGLUM02G10440, OGLUM03G04350, OGLUM12G17390, OGLUM11G20050, OGLUM03G05370, OGLUM05G26800, OGLUM06G03990, OGLUM09G10140,
OGLUM09G21040, OGLUM02G24630, OGLUM09G03970, OGLUM11G15350, OGLUM03G16170, OGLUM02G34540, OGLUM01G36660, OGLUM01G46420, OGLUM06G20870, OGLUM05G11690, OGLUM06G01630, EPlOGLuG00000001290, OGLUM01G02310, OGLUM01G47990, EPlOGLuG00000003528, EPlOGLuG00000002742, OGLUM08G04770, EPlOGLuG00000002523, OGLUM10G19740, OGLUM01G09830, OGLUM07G09990, OGLUM05G11850, OGLUM02G13700, OGLUM09G17130, OGLUM09G17340,
OGLUM08G24960, OGLUM12G07660, OGLUM02G02350, OGLUM02G25990, OGLUM04G21920, OGLUM11G02170, OGLUM02G24610, OGLUM02G06560, OGLUM06G01480, OGLUM02G15910, OGLUM01G02960, OGLUM06G07730, OGLUM04G02640, OGLUM02G23880, OGLUM03G31200, OGLUM03G22640, OGLUM03G35050, OGLUM03G15400, OGLUM04G30730, OGLUM04G01300, OGLUM11G14610, OGLUM01G00210, OGLUM01G43050, OGLUM11G05500, OGLUM02G06220,
OGLUM01G34110, OGLUM01G24860, OGLUM05G07790, OGLUM03G35250, OGLUM04G22710, OGLUM03G04480, OGLUM10G05910, OGLUM01G15970, OGLUM03G22050, OGLUM04G23340, OGLUM10G16770, OGLUM01G22710, OGLUM06G06190, OGLUM03G13860, OGLUM08G02530, OGLUM04G21640, OGLUM04G28330, OGLUM06G01500, OGLUM11G04980, OGLUM08G09470, OGLUM03G37900, OGLUM07G00850, OGLUM04G18090, OGLUM11G04360, OGLUM11G03670,
OGLUM01G07600, OGLUM07G13640, OGLUM02G31320, OGLUM11G13820, OGLUM05G00910, OGLUM09G09330, OGLUM03G37040, OGLUM08G24200, OGLUM05G15970, OGLUM06G22640, OGLUM01G16510, OGLUM07G24980, OGLUM09G14450, EPlOGLuG00000000171, OGLUM01G42630, OGLUM05G06620, OGLUM03G39660, OGLUM02G19420, OGLUM08G04360, OGLUM02G35060, OGLUM03G33870, OGLUM02G05090, OGLUM07G23110, OGLUM07G26780, OGLUM01G28320,
OGLUM05G28990, OGLUM10G19050, OGLUM05G28880, OGLUM05G19680, OGLUM06G22890, OGLUM05G11960, OGLUM04G28680, OGLUM02G16500, OGLUM06G06640, OGLUM08G25280, OGLUM06G06080, OGLUM12G14980, OGLUM04G03610, EPlOGLuG00000000708, OGLUM09G19000, OGLUM01G25560, OGLUM08G20980, OGLUM08G24570, OGLUM10G14770, OGLUM07G12680, OGLUM07G08270, OGLUM03G27220, OGLUM03G38140, OGLUM06G00970, OGLUM01G49410,
OGLUM06G27190, EPlOGLuG00000002147, OGLUM06G17730, OGLUM09G03460, OGLUM09G01230, OGLUM01G49060, OGLUM12G14930, OGLUM11G18250, OGLUM07G08060, EPlOGLuG00000003417, OGLUM01G29380, OGLUM12G13970, OGLUM06G23830, OGLUM07G14510, OGLUM12G07750, OGLUM07G20860, OGLUM03G24420, EPlOGLuG00000002014, OGLUM03G12190, OGLUM01G09450, OGLUM07G19110, OGLUM11G01380, OGLUM05G23510, OGLUM07G12910, OGLUM10G04910,
OGLUM04G03980, OGLUM11G09120, OGLUM11G10940, OGLUM02G01430, OGLUM08G20900, OGLUM12G08820, OGLUM01G19280, OGLUM12G15320, OGLUM01G28090, OGLUM03G25190, OGLUM09G09170, EPlOGLuG00000002302, OGLUM01G04180, OGLUM05G11140, OGLUM05G23960, OGLUM04G03600, EPlOGLuG00000003493, OGLUM11G17720, OGLUM04G06630, OGLUM08G14610, OGLUM12G20370, OGLUM03G01230, OGLUM03G20700, EPlOGLuG00000001542, OGLUM08G15790,
OGLUM01G18380, OGLUM05G23800, OGLUM07G10700, OGLUM09G08610, OGLUM05G09040, OGLUM05G12500, OGLUM06G12280, OGLUM06G11910, EPlOGLuG00000002975, OGLUM12G07710, OGLUM04G04690, OGLUM08G15370, OGLUM12G03700, EPlOGLuG00000001893, OGLUM10G17510, OGLUM09G03820, OGLUM02G36070, OGLUM08G17790, OGLUM03G11180, OGLUM12G10580, OGLUM11G16260, OGLUM10G04390, OGLUM01G09940, OGLUM05G16550, OGLUM03G18270,
OGLUM09G05380, OGLUM05G17160, OGLUM04G26480, OGLUM04G30740, OGLUM02G11650, EPlOGLuG00000000030, OGLUM10G12840, OGLUM06G20240, OGLUM07G26120, OGLUM03G37100, OGLUM03G29180, OGLUM05G04320, OGLUM01G25520, OGLUM01G27330, OGLUM03G07320, OGLUM11G18970, OGLUM01G36570, OGLUM01G30120, OGLUM08G10050, OGLUM01G21310, OGLUM05G04840, OGLUM11G17100, OGLUM04G13870, OGLUM11G14780, OGLUM06G01700,
OGLUM05G16520, OGLUM10G16810, OGLUM02G16070, OGLUM12G19870, OGLUM05G17620, OGLUM04G07140, OGLUM05G11200, EPlOGLuG00000000575, OGLUM02G23200, OGLUM03G35840, OGLUM03G18930, OGLUM07G25230, EPlOGLuG00000000821, OGLUM01G03020, OGLUM06G12530, OGLUM12G16130, EPlOGLuG00000001731, OGLUM02G36780, OGLUM08G02140, OGLUM04G26170, OGLUM01G49830, OGLUM05G09360, OGLUM12G16810, OGLUM09G05010, OGLUM03G03900,
EPlOGLuG00000001845, OGLUM07G12090, OGLUM12G05110, OGLUM04G05520, OGLUM09G09300, OGLUM02G37980, OGLUM08G10920, OGLUM09G15630, OGLUM07G00100, OGLUM01G26560, OGLUM04G29620, OGLUM03G27370, EPlOGLuG00000000659, EPlOGLuG00000001719, OGLUM07G19910, OGLUM12G03300, OGLUM08G14130, OGLUM09G08870, OGLUM03G01970, OGLUM02G21710, OGLUM01G00020, OGLUM06G19350, OGLUM05G07420, OGLUM08G08890, OGLUM03G39650,
OGLUM01G46220, EPlOGLuG00000000741, OGLUM05G05890, EPlOGLuG00000002661, OGLUM04G08390, OGLUM09G06090, OGLUM12G19430, OGLUM01G45450, OGLUM07G11520, OGLUM06G27010, OGLUM05G19530, OGLUM08G22540, OGLUM08G12910, OGLUM09G07390, OGLUM01G39200, OGLUM08G14760, OGLUM01G38040, OGLUM04G23880, OGLUM07G11670, OGLUM03G20420, OGLUM12G15280, OGLUM06G19670, OGLUM04G05300, OGLUM05G09310, OGLUM04G02690,
OGLUM01G38530, OGLUM06G09100, OGLUM12G16340, OGLUM03G10640, OGLUM05G19990, OGLUM08G16790, OGLUM02G34550, OGLUM03G22590

Regulon: OGLUM08G03510 targets
